Organism: Psychromonas ingrahamii 37. Proteins placed by automatic annotation (unreviewed entries).

Member. Genes: Ping_1218 (A1SU85)
  C-terminal L-cysteinyl-[HypE protein] + carbamoyl phosphate + ATP + H2O = C-terminal S-carboxamide-L-cysteinyl-[HypE protein] + AMP + phosphate + diphosphate + H(+) [RHEA:55636]

Pathway: [NiFe] hydrogenase maturation (protein modification) in Psychromonas ingrahamii 37.
